Organism: Lotus japonicus
Source: MapMan bin assignment (MapMan store resource 543)

Genes assigned to this bin (1):
- lotjagi5g1v0152000

MapMan bin: Lipid metabolism > fatty acid metabolism > mitochondrial fatty acid synthase (mtFAS) system > ketoacyl-ACP synthase (mtKAS)
Identifier: 5.1.5.5
Parent bin: Lipid metabolism > fatty acid metabolism > mitochondrial fatty acid synthase (mtFAS) system
